One subsystem of EMBL GEMs Kaistia granuli DSM 23481 Ko04, a genome-scale metabolic model of Kaistia granuli DSM 23481 Ko04: 3 reactions and 1 gene.
The model file names no subsystems; reactions are grouped by the subsystem or pathway that their identifiers have in BiGG, VMH, KEGG or MetaCyc, so a group may be only a fragment of its pathway.

1. Mannase
   H2O + Mannotetraose -> D-Mannose + Mannotriose (beta-1,4)  (cytosol)
   Genes: WP_018181122.1

2. Mannase
   H2O + Mannotriose (beta-1,4) -> D-Mannose + Mannobiose (beta-1,4)  (cytosol)
   Genes: WP_018181122.1

3. Mannase
   H2O + Mannobiose (beta-1,4) -> 2 D-Mannose  (cytosol)
   Genes: WP_018181122.1

Subsystem: Mannan Metabolism